Organism: Lentzea jiangxiensis. Proteins placed by automatic annotation (unreviewed entries).

Member: phosphatidylglycerol--prolipoprotein diacylglyceryl transferase (EC 2.5.1.145). Genes: lgt (SAMN05421507_1011338, A0A1H0GSQ7), lgt (SAMN05421507_103165, A0A1H0L360)
  L-cysteinyl-[prolipoprotein] + a 1,2-diacyl-sn-glycero-3-phospho-(1'-sn-glycerol) = an S-1,2-diacyl-sn-glyceryl-L-cysteinyl-[prolipoprotein] + sn-glycerol 1-phosphate + H(+) [RHEA:56712]

Pathway: lipoprotein biosynthesis (diacylglyceryl transfer) (protein modification) in Lentzea jiangxiensis.
